A KEGG organism pathway
Organism: Bradyrhizobium xenonodulans (Prokaryotes > Bacteria > Alphaproteobacteria > Bradyrhizobium)
Genes are placed on KEGG's reference pathway by orthology. The organism may not use every step.
Only part of this genome's gene assignments is listed here.

Reaction sequence 1 (genes listed for only part of it):
(1) D-Glucose 1-phosphate => dTDP-glucose. dTTP + D-Glucose 1-phosphate <=> Diphosphate + dTDP-glucose (R02328, EC 2.7.7.24). Catalysed by glucose-1-phosphate thymidylyltransferase: rfbA (I3J27_07605).
(2) dTDP-glucose => dTDP-4-oxo-6-deoxy-D-glucose. dTDP-glucose <=> dTDP-4-oxo-6-deoxy-D-glucose + H2O (R06513, EC 4.2.1.46). Catalysed by dTDP-glucose 4,6-dehydratase: rfbB (I3J27_07600).
(3) dTDP-4-oxo-6-deoxy-D-glucose <=> dTDP-4-dehydro-beta-L-rhamnose (R06514, EC 5.1.3.13). Catalysed by dTDP-4-dehydrorhamnose 3,5-epimerase: rfbC (I3J27_09140).
(4) dTDP-4-dehydro-beta-L-rhamnose => dTDP-L-rhamnose. Reaction R02777.

This pathway is Polyketide sugar unit biosynthesis - Bradyrhizobium xenonodulans.
KEGG pathway bxn00523
Class: Metabolism > Metabolism of terpenoids and polyketides
